Pyrimidine metabolism - Aspergillus fumigatus
KEGG pathway afm00240
Organism: Aspergillus fumigatus (Eukaryotes > Fungi > Ascomycetes > Eurotiomycetes)
Derived from the reference map by orthology, which does not show that the pathway is active here.
Class: Metabolism > Nucleotide metabolism

## De novo pyrimidine biosynthesis, glutamine (+ PRPP) => UMP (module M00051, complete in this genome)
Step 1: L-Glutamine => Carbamoyl phosphate. 2 ATP + L-Glutamine + HCO3- + H2O <=> 2 ADP + Orthophosphate + L-Glutamate + Carbamoyl phosphate (R00575, EC 6.3.5.5). Catalysed by carbamoyl-phosphate synthase large subunit: AFUA_2G10070; carbamoyl-phosphate synthase small subunit: AFUA_5G06780; carbamoyl-phosphate synthase / aspartate carbamoyltransferase: AFUA_6G11310.
Step 2: Carbamoyl phosphate => N-Carbamoyl-L-aspartate. Carbamoyl phosphate + L-Aspartate <=> Orthophosphate + N-Carbamoyl-L-aspartate (R01397, EC 2.1.3.2). Catalysed by carbamoyl-phosphate synthase / aspartate carbamoyltransferase: AFUA_6G11310.
Step 3: N-Carbamoyl-L-aspartate <=> (S)-Dihydroorotate. (S)-Dihydroorotate + H2O <=> N-Carbamoyl-L-aspartate (R01993, EC 3.5.2.3). Catalysed by dihydroorotase: AFUA_8G00850.
Step 4: (S)-Dihydroorotate <=> Orotate. (S)-Dihydroorotate + Quinone <=> Orotate + Hydroquinone (R01868, EC 1.3.5.2). Catalysed by dihydroorotate dehydrogenase: AFUA_2G11010.
Step 5: Orotate + 5-Phospho-alpha-D-ribose 1-diphosphate <=> Orotidine 5'-phosphate. Orotidine 5'-phosphate + Diphosphate <=> Orotate + 5-Phospho-alpha-D-ribose 1-diphosphate (R01870, EC 2.4.2.10). Catalysed by orotate phosphoribosyltransferase: AFUA_2G11290.
Step 6: Orotidine 5'-phosphate => UMP. Orotidine 5'-phosphate <=> UMP + CO2 (R00965, EC 4.1.1.23). Catalysed by orotidine-5'-phosphate decarboxylase: AFUA_2G08360.

## Pyrimidine deoxyribonucleotide biosynthesis, UDP => dTTP (module M00938, complete in this genome)
Step 1: UDP => dUDP. dUDP + Thioredoxin disulfide + H2O <=> Thioredoxin + UDP (R02018, EC 1.17.4.1). Catalysed by ribonucleoside-diphosphate reductase subunit M1: AFUA_4G06690; ribonucleoside-diphosphate reductase subunit M2: AFUA_5G12350.
Step 2: dUDP <=> dUTP. ATP + dUDP <=> ADP + dUTP (R02331, EC 2.7.4.6). Catalysed by nucleoside-diphosphate kinase: AFUA_5G03490.
Step 3: dUTP => dUMP. dUTP + H2O <=> dUMP + Diphosphate (R02100, EC 3.6.1.23). Catalysed by dUTP diphosphatase: AFUA_1G02890, AFUA_3G14580, AFUA_7G04990.
Step 4: dUMP => dTMP. dUMP + 5,10-Methylenetetrahydrofolate <=> Dihydrofolate + dTMP (R02101, EC 2.1.1.45). Catalysed by thymidylate synthase: AFUA_4G04270.
Step 5: dTMP => dTDP. ATP + dTMP <=> ADP + dTDP (R02094, EC 2.7.4.9). Catalysed by dTMP kinase: AFUA_5G03460.
Step 6: dTDP <=> dTTP. ATP + dTDP <=> ADP + dTTP (R02093, EC 2.7.4.6). Catalysed by nucleoside-diphosphate kinase: AFUA_5G03490.

## Pyrimidine ribonucleotide biosynthesis, UMP => UDP/UTP,CDP/CTP (module M00052, complete in this genome)
Step 1: UMP <=> UDP. ATP + UMP <=> ADP + UDP (R00158, EC 2.7.4.14). Catalysed by UMP-CMP kinase: AFUA_7G03990.
Step 2: UDP <=> UTP. ATP + UDP <=> ADP + UTP (R00156, EC 2.7.4.6). Catalysed by nucleoside-diphosphate kinase: AFUA_5G03490.
Step 3: UTP => CTP. ATP + UTP + Ammonia <=> ADP + Orthophosphate + CTP (R00571, EC 6.3.4.2). Catalysed by CTP synthase: AFUA_7G05210. Alternatively: ATP + UTP + L-Glutamine + H2O <=> ADP + Orthophosphate + CTP + L-Glutamate (R00573, EC 6.3.4.2). Catalysed by CTP synthase: AFUA_7G05210.
Step 4: CTP <=> CDP. ATP + CDP <=> ADP + CTP (R00570, EC 2.7.4.6). Catalysed by nucleoside-diphosphate kinase: AFUA_5G03490.

## Deoxyribonucleotide biosynthesis, ADP/GDP/CDP/UDP => dATP/dGTP/dCTP/dUTP (module M00053, complete in this genome)
Step 1: ADP => dADP. dADP + Thioredoxin disulfide + H2O <=> Thioredoxin + ADP (R02017, EC 1.17.4.1). Catalysed by ribonucleoside-diphosphate reductase subunit M1: AFUA_4G06690; ribonucleoside-diphosphate reductase subunit M2: AFUA_5G12350.
Step 2: dADP => dATP. ATP + dADP <=> ADP + dATP (R01137, EC 2.7.4.6). Catalysed by nucleoside-diphosphate kinase: AFUA_5G03490.
Step 3: New starting compound: GDP => dGDP. dGDP + Thioredoxin disulfide + H2O <=> GDP + Thioredoxin (R02019, EC 1.17.4.1). Catalysed by ribonucleoside-diphosphate reductase subunit M1: AFUA_4G06690; ribonucleoside-diphosphate reductase subunit M2: AFUA_5G12350.
Step 4: dGDP => dGTP. ATP + dGDP <=> ADP + dGTP (R01857, EC 2.7.4.6). Catalysed by nucleoside-diphosphate kinase: AFUA_5G03490.
Step 5: New starting compound: CDP => dCDP. dCDP + Thioredoxin disulfide + H2O <=> Thioredoxin + CDP (R02024, EC 1.17.4.1). Catalysed by ribonucleoside-diphosphate reductase subunit M1: AFUA_4G06690; ribonucleoside-diphosphate reductase subunit M2: AFUA_5G12350.
Step 6: dCDP <=> dCTP. ATP + dCDP <=> ADP + dCTP (R02326, EC 2.7.4.6). Catalysed by nucleoside-diphosphate kinase: AFUA_5G03490.
Step 7: New starting compound: UDP => dUDP. Reaction R02018 (AFUA_4G06690, AFUA_5G12350), as in step 1 of module M00938.
Step 8: dUDP <=> dUTP. Reaction R02331 (AFUA_5G03490), as in step 2 of module M00938.

## Further reactions
3-Oxopropanoate => 3-Hydroxypropanoate. 3-Hydroxypropanoate + NADP+ <=> 3-Oxopropanoate + NADPH + H+ (R09289, EC 1.1.1.-). Catalysed by 3-hydroxy acid dehydrogenase / malonic semialdehyde reductase: AFUA_5G11240.
Uracil => UMP. UMP + Diphosphate <=> Uracil + 5-Phospho-alpha-D-ribose 1-diphosphate (R00966, EC 2.4.2.9). Catalysed by uracil phosphoribosyltransferase: AFUA_2G16200, AFUA_5G05460.
Uridine => UMP. ATP + Uridine <=> ADP + UMP (R00964, EC 2.7.1.48). Catalysed by uridine kinase: AFUA_2G05430.
Uracil <=> Pseudouridine 5'-phosphate. Uracil + D-Ribose 5-phosphate <=> Pseudouridine 5'-phosphate + H2O (R01055, EC 4.2.1.70). Catalysed by pseudouridylate synthase / pseudouridine kinase: AFUA_2G05800.
Uridine => UMP. UTP + Uridine <=> UDP + UMP (R00967). Catalysed by uridine kinase: AFUA_2G05430.
Uridine => UMP. GTP + Uridine <=> GDP + UMP (R00968, EC 2.7.1.48). Catalysed by uridine kinase: AFUA_2G05430.
Uridine => UMP. ITP + Uridine <=> IDP + UMP (R00970). Catalysed by uridine kinase: AFUA_2G05430.
Uridine => Uracil. Uridine + H2O <=> Uracil + D-Ribose (R01080, EC 3.2.2.3). Catalysed by uridine nucleosidase: AFUA_1G05530.
Uridine => UMP. dGTP + Uridine <=> dGDP + UMP (R01880). Catalysed by uridine kinase: AFUA_2G05430.
Uridine => UMP. dTTP + Uridine <=> dTDP + UMP (R02097). Catalysed by uridine kinase: AFUA_2G05430.
Uridine => UMP. dCTP + Uridine <=> dCDP + UMP (R02327). Catalysed by uridine kinase: AFUA_2G05430.
Uridine => UMP. dUTP + Uridine <=> dUDP + UMP (R02332). Catalysed by uridine kinase: AFUA_2G05430.
UDP => UMP. UDP + H2O <=> UMP + Orthophosphate (R00155, EC 3.6.1.5). Catalysed by Golgi apyrase: AFUA_5G11010.
dUMP => dUDP. ATP + dUMP <=> ADP + dUDP (R02098, EC 2.7.4.9). Catalysed by dTMP kinase: AFUA_5G03460.
dUMP => Deoxyuridine. dUMP + H2O <=> Deoxyuridine + Orthophosphate (R02102, EC 3.1.3.89). Catalysed by 5'-deoxynucleotidase: AFUA_2G11680.
dTMP => Thymidine. dTMP + H2O <=> Thymidine + Orthophosphate (R01569, EC 3.1.3.89). Catalysed by 5'-deoxynucleotidase: AFUA_2G11680.
dTDP => dTMP. dTDP + H2O <=> dTMP + Orthophosphate (R02092, EC 3.6.1.5). Catalysed by Golgi apyrase: AFUA_5G11010.
dTTP => dTDP. dTTP + H2O <=> dTDP + Orthophosphate (R02095, EC 3.6.1.5). Catalysed by Golgi apyrase: AFUA_5G11010.
dTTP => dTMP. dTTP + H2O <=> dTMP + Diphosphate (R11323, EC 3.6.1.-). Catalysed by nucleoside triphosphate pyrophosphatase: AFUA_1G15580.
UTP => UDP. UTP + H2O <=> UDP + Orthophosphate (R00159, EC 3.6.1.5). Catalysed by Golgi apyrase: AFUA_5G11010.
UTP => UMP. UTP + H2O <=> UMP + Diphosphate (R00662, EC 3.6.1.-). Catalysed by nucleoside triphosphate pyrophosphatase: AFUA_1G15580.
CTP => CMP. CTP + H2O <=> CMP + Diphosphate (R00515, EC 3.6.1.-). Catalysed by nucleoside triphosphate pyrophosphatase: AFUA_1G15580.
Cytosine => Uracil. Cytosine + H2O <=> Uracil + Ammonia (R00974, EC 3.5.4.1). Catalysed by cytosine/creatinine deaminase: AFUA_1G05050.
Cytidine => CMP. ATP + Cytidine <=> ADP + CMP (R00513, EC 2.7.1.48). Catalysed by uridine kinase: AFUA_2G05430.
Cytidine => CMP. UTP + Cytidine <=> UDP + CMP (R00516). Catalysed by uridine kinase: AFUA_2G05430.
CMP <=> CDP. ATP + CMP <=> ADP + CDP (R00512, EC 2.7.4.14). Catalysed by UMP-CMP kinase: AFUA_7G03990.
CDP => CMP. CDP + H2O <=> CMP + Orthophosphate (R00514, EC 3.6.1.5). Catalysed by Golgi apyrase: AFUA_5G11010.
dCMP => dUMP. dCMP + H2O <=> dUMP + Ammonia (R01663, EC 3.5.4.12). Catalysed by dCMP deaminase: AFUA_2G06240.
dCMP => Deoxycytidine. dCMP + H2O <=> Deoxycytidine + Orthophosphate (R01664, EC 3.1.3.89). Catalysed by 5'-deoxynucleotidase: AFUA_2G11680.
dCMP <=> dCDP. ATP + dCMP <=> ADP + dCDP (R01665, EC 2.7.4.14). Catalysed by UMP-CMP kinase: AFUA_7G03990.
2'-Deoxy-5-hydroxymethylcytidine-5'-diphosphate => 2'-Deoxy-5-hydroxymethylcytidine-5'-triphosphate. 2'-Deoxy-5-hydroxymethylcytidine-5'-diphosphate + ATP <=> 2'-Deoxy-5-hydroxymethylcytidine-5'-triphosphate + ADP (R00139, EC 2.7.4.6). Catalysed by nucleoside-diphosphate kinase: AFUA_5G03490.
Deoxycytidine => Deoxyuridine. Deoxycytidine + H2O <=> Deoxyuridine + Ammonia (R02485, EC 3.5.4.5). Catalysed by cytidine deaminase: AFUA_8G02770.
Cytidine => CMP. GTP + Cytidine <=> GDP + CMP (R00517, EC 2.7.1.48). Catalysed by uridine kinase: AFUA_2G05430.
Cytidine => CMP. dATP + Cytidine <=> dADP + CMP (R01548). Catalysed by uridine kinase: AFUA_2G05430.
Cytidine => Uridine. Cytidine + H2O <=> Uridine + Ammonia (R01878, EC 3.5.4.5). Catalysed by cytidine deaminase: AFUA_8G02770.
Cytidine => CMP. dGTP + Cytidine <=> dGDP + CMP (R02091). Catalysed by uridine kinase: AFUA_2G05430.
Cytidine => CMP. dCTP + Cytidine <=> dCDP + CMP (R02371). Catalysed by uridine kinase: AFUA_2G05430.
Cytidine => CMP. dUTP + Cytidine <=> dUDP + CMP (R02372). Catalysed by uridine kinase: AFUA_2G05430.
CTP => CDP. CTP + H2O <=> CDP + Orthophosphate (R00569, EC 3.6.1.5). Catalysed by Golgi apyrase: AFUA_5G11010.
5-Methylcytosine => Thymine. 5-Methylcytosine + H2O <=> Thymine + Ammonia (R01411, EC 3.5.4.1). Catalysed by cytosine/creatinine deaminase: AFUA_1G05050.
Pseudouridine => Pseudouridine 5'-phosphate. ATP + Pseudouridine <=> ADP + Pseudouridine 5'-phosphate (R03315, EC 2.7.1.83). Catalysed by pseudouridylate synthase / pseudouridine kinase: AFUA_2G05800.

## Compounds on the reference map, across all species
UDP; DNA; RNA; CMP; CTP; L-Glutamine; UTP; Urea; beta-Alanine; UMP; Uracil; CDP; 5-Phospho-alpha-D-ribose 1-diphosphate; Carbamoyl phosphate; Thymine; Thymidine; 3-Oxopropanoate; dCMP; Orotate; Uridine; (S)-Dihydroorotate; dTDP; dTMP; dUMP; Cytosine; Malonate; 5,6-Dihydrouracil; N-Carbamoyl-L-aspartate; dCTP; dTTP; dUTP; Cytidine; Deoxyuridine; 2-Deoxy-D-ribose 1-phosphate; dCDP; Barbiturate; Deoxycytidine; 3',5'-Cyclic CMP; 3-Hydroxypropanoate; Orotidine 5'-phosphate; Pseudouridine 5'-phosphate; (R)-3-Amino-2-methylpropanoate; dUDP; 3'-UMP; Carbamate; Pseudouridine; Methylmalonate; 2',3'-Cyclic CMP; 2',3'-Cyclic UMP; 5-Methylcytosine; 3-Ureidopropionate; 5-Hydroxymethyldeoxycytidylate; 5-Methylbarbiturate; 3'-CMP; P1,P4-Bis(5'-uridyl) tetraphosphate; 2'-Deoxy-5-hydroxymethylcytidine-5'-diphosphate; 2'-Deoxy-5-hydroxymethylcytidine-5'-triphosphate; 3-Oxo-3-ureidopropanoate; (Z)-3-Ureidoacrylate peracid; (Z)-3-Peroxyaminoacrylate; Aminoacrylate; Ureidoacrylate; 3-Oxo-3-ureidoisobutyrate; (R)-5,6-Dihydrothymine; (R)-3-Ureidoisobutyrate; 3',5'-Cyclic UMP

## Modules complete in this genome
De novo pyrimidine biosynthesis, glutamine (+ PRPP) => UMP (M00051)
Pyrimidine ribonucleotide biosynthesis, UMP => UDP/UTP,CDP/CTP (M00052)
Deoxyribonucleotide biosynthesis, ADP/GDP/CDP/UDP => dATP/dGTP/dCTP/dUTP (M00053)
Pyrimidine deoxyribonucleotide biosynthesis, UDP => dTTP (M00938)

## Related pathways
Pentose phosphate pathway; Arginine biosynthesis; Alanine, aspartate and glutamate metabolism; Valine, leucine and isoleucine degradation; beta-Alanine metabolism
